pyrimidine deoxyribonucleotides de novo biosynthesis II

Organism: Eutrema salsugineum
Source: EsalsugineumCyc enzyme list, placed on PMN pathways by enzyme name (computationally predicted pathway/genome database)

Reaction steps:
1. formate + CTP + H+ => dCTP + CO2 + H2O (EC 1.1.98.6; RXN0-723)
   no enzyme is linked to this step in the database
2. H+ + H2O + dCTP => ammonium + dUTP (EC 3.5.4.13; DCTP-DEAM-RXN)
   no enzyme is linked to this step in the database
3. formate + UTP + H+ => dUTP + CO2 + H2O (EC 1.1.98.6; RXN0-724)
   no enzyme is linked to this step in the database
4. dUTP + H2O => H+ + dUMP + diphosphate (EC 3.6.1.23, 3.6.1.9; DUTP-PYROP-RXN)
   enzyme: dUTP diphosphatase, encoded by THHALV10011147M.G
   follows step 2
5. a 5,10-methylenetetrahydrofolate + dUMP => dTMP + a 7,8-dihydrofolate (EC 2.1.1.45; THYMIDYLATESYN-RXN)
   enzyme: thymidylate synthase, encoded by THHALV10022646M.G, THHALV10024973M.G, THHALV10000156M.G
6. ATP + dTMP => ADP + dTDP (EC 2.7.4.12, 2.7.4.13, 2.7.4.9; DTMPKI-RXN)
   enzyme: dTMP kinase, encoded by THHALV10014606M.G, THHALV10011408M.G
7. ATP + dTDP => ADP + dTTP (EC 2.7.4.6; DTDPKIN-RXN)
   no enzyme is linked to this step in the database

Genes (6): THHALV10011147M.G, THHALV10022646M.G, THHALV10024973M.G, THHALV10000156M.G, THHALV10014606M.G, THHALV10011408M.G

Identifier: PWY-7187
Pathway class: Pyrimidine Deoxyribonucleotide De Novo Biosynthesis
Part of: superpathway of pyrimidine deoxyribonucleotides de novo biosynthesis (E. coli)
Linked pathways: dCTP -> pyrimidine deoxyribonucleotides de novo biosynthesis I
Evidence in the reference record: experimental
